Glutathione metabolism in Paracoccus seriniphilus

Class: Sulfur metabolism. Proteins placed by automatic annotation (unreviewed entries).

Member: glutathione gamma-glutamate hydrolase (EC 3.4.19.13); gamma-glutamyltransferase (EC 2.3.2.2). Genes: SAMN05444959_10720 (A0A239PWI3)
  an S-substituted glutathione + H2O = an S-substituted L-cysteinylglycine + L-glutamate [RHEA:59468]
  an N-terminal (5-L-glutamyl)-[peptide] + an alpha-amino acid = 5-L-glutamyl amino acid + an N-terminal L-alpha-aminoacyl-[peptide] [RHEA:23904]
  glutathione + H2O = L-cysteinylglycine + L-glutamate [RHEA:28807]
